One subsystem of EMBL GEMs Krasilnikoviella flava DSM 21481, a genome-scale metabolic model of Krasilnikoviella flava DSM 21481: 7 reactions and 6 genes.
The model file names no subsystems; reactions are grouped by the subsystem or pathway that their identifiers have in BiGG, VMH, KEGG or MetaCyc, so a group may be only a fragment of its pathway.

- FADH2 + O2 + 4-Hydroxyphenylacetate => FAD + H2O + 3-4-Dihydroxyphenylacetate in the cytosol. 4 hydroxyphenylacetate 3 monooxygenase FADH2 (EC 1.14.14.9), encoded by WP_079575160.1.
- O2 + 3-4-Dihydroxyphenylacetate => H+ + 2-Hydroxy-5-carboxymethylmuconate-Semialdehyde in the cytosol. 3 4 dihydroxyphenylacetate 2 3 dioxygenase (EC 1.13.11.15), no gene assigned.
- H2O + NAD+ + 2-Hydroxy-5-carboxymethylmuconate-Semialdehyde => 2 H+ + NADH + 5-Carboxymethyl-2-hydroxymuconate in the cytosol. 4 carboxy 2 hydroxymuconate 6 semialdehyde dehydrogenase (EC 1.2.1.60), encoded by WP_079576407.1.
- H+ + NADH + O2 + 4-Hydroxyphenylacetate => H2O + NAD+ + 3-4-Dihydroxyphenylacetate in the cytosol. 4 hydroxyphenylacetate 3 monooxygenase nadh (EC 1.14.14.9), encoded by WP_079575160.1 or WP_079575662.1.
- H+ + 5-Carboxy-2-oxohept-3-enedioate => CO2 + 2-Hydroxyhepta-2-4-dienedioate in the cytosol. 5 carboxy 2 oxohept 3 enedioate decarboxylation, encoded by WP_079574608.1.
- H2O + 2-Hydroxyhepta-2-4-dienedioate => 4-Hydroxy-2-ketopimelate in the cytosol. 2hh24dd hydratase, encoded by WP_079576409.1.
- 4-Hydroxy-2-ketopimelate => Pyruvate + Succinic semialdehyde in the cytosol. 4h2kpi Lyase (EC 4.1.2.52), encoded by WP_079576410.1.

Genes: WP_079576409.1, WP_079576410.1, WP_079575160.1, WP_079576407.1, WP_079575662.1, WP_079574608.1

Subsystem: 4 hydroxyphenylacetate catabolism